L-proline biosynthesis in Mycobacterium shinjukuense

Class: Amino-acid biosynthesis. Proteins placed by automatic annotation (unreviewed entries).

Sub-pathway: L-glutamate 5-semialdehyde from L-glutamate
Step 1 of 2: glutamate 5-kinase (EC 2.7.2.11). Genes: proB (MSHI_07740, A0A7I7MKX7)
  L-glutamate + ATP = L-glutamyl 5-phosphate + ADP [RHEA:14877]
Step 2 of 2: glutamate-5-semialdehyde dehydrogenase (EC 1.2.1.41). Genes: proA (MSHI_07810, A0A7I7ML51)
  L-glutamate 5-semialdehyde + phosphate + NADP(+) = L-glutamyl 5-phosphate + NADPH + H(+) [RHEA:19541]

Sub-pathway: L-proline from L-glutamate 5-semialdehyde
Step 1 of 1: pyrroline-5-carboxylate reductase (EC 1.5.1.2). Genes: proC (MSHI_29390, A0A7I7MU76)
  L-proline + NADP(+) = (S)-1-pyrroline-5-carboxylate + NADPH + 2 H(+) [RHEA:14109]
  L-proline + NAD(+) = (S)-1-pyrroline-5-carboxylate + NADH + 2 H(+) [RHEA:14105]
